Reactions with no subsystem in Shinella sp. HZN7 (part 2 of 2)
Subsystem of KBase model GCF_001652565.1, a genome-scale metabolic model of Shinella sp. HZN7. It holds 211 reactions and 291 genes.

- Malonyl-acyl-carrierprotein- + 6-methyl-octanoyl-ACP -> CO2 + ACP + 8-methyl-3-oxo-decanoyl-ACP in the cytosol. 6-methyl-octanoyl-ACP:malonyl-[acyl-carrier-protein] C-acyltransferase (decarboxylating) (EC 2.3.1.0), encoded by shn_RS06335 and shn_RS10380 and shn_RS10385 and shn_RS06680.
- NADPH + H+ + 8-methyl-3-oxo-decanoyl-ACP <-> NADP + 8-methyl-3-hydroxy-decanoyl-ACP in the cytosol. 8-methyl-3-oxo-decanoyl-ACP:NADP+ oxidoreductase (EC 1.1.1.0), encoded by shn_RS25895 and shn_RS24245 and shn_RS24005 and shn_RS21715 and shn_RS29935 and shn_RS27055 and shn_RS32875 and shn_RS22930 and shn_RS27820 and shn_RS24000 and shn_RS23460 and shn_RS31275 and shn_RS32145 and shn_RS27815 and shn_RS03935 and shn_RS28790 and shn_RS03095 and shn_RS25490 and shn_RS02860 and shn_RS26115 and shn_RS07330 and shn_RS19045 and shn_RS26205 and shn_RS12630 and shn_RS06325 and shn_RS15940 and shn_RS22475.
- 8-methyl-3-hydroxy-decanoyl-ACP -> H2O + 8-methyl-trans-dec-2-enoyl-ACP in the cytosol. 8-methyl-3-hydroxy-decanoyl-ACP hydro-lyase (EC 4.2.1.0), no gene assigned.
- NADH + H+ + 8-methyl-trans-dec-2-enoyl-ACP -> NAD + 8-methyl-decanoyl-ACP in the cytosol. 8-methyl-trans-dec-2-enoyl-ACP:NAD+ oxidoreductase (A-specific) (EC 1.3.1.0), encoded by shn_RS22085 and shn_RS17165 and shn_RS04200 and shn_RS01300 and shn_RS20505.
- Malonyl-acyl-carrierprotein- + 8-methyl-decanoyl-ACP -> CO2 + ACP + 10-methyl-3-oxo-dodecanoyl-ACP in the cytosol. 8-methyl-decanoyl-ACP:malonyl-[acyl-carrier-protein] C-acyltransferase (decarboxylating) (EC 2.3.1.0), encoded by shn_RS06335 and shn_RS10380 and shn_RS10385 and shn_RS06680.
- NADPH + H+ + 10-methyl-3-oxo-dodecanoyl-ACP <-> NADP + 10-methyl-3-hydroxy-dodecanoyl-ACP in the cytosol. 10-methyl-3-oxo-dodecanoyl-ACP:NADP+ oxidoreductase (EC 1.1.1.0), encoded by shn_RS25895 and shn_RS24245 and shn_RS24005 and shn_RS21715 and shn_RS29935 and shn_RS27055 and shn_RS32875 and shn_RS22930 and shn_RS27820 and shn_RS24000 and shn_RS23460 and shn_RS31275 and shn_RS32145 and shn_RS27815 and shn_RS28790 and shn_RS03935 and shn_RS03095 and shn_RS25490 and shn_RS02860 and shn_RS26115 and shn_RS07330 and shn_RS19045 and shn_RS26205 and shn_RS12630 and shn_RS06325 and shn_RS15940 and shn_RS22475.
- 10-methyl-3-hydroxy-dodecanoyl-ACP -> H2O + 10-methyl-trans-dodec-2-enoyl-ACP in the cytosol. 10-methyl-3-hydroxy-dodecanoyl-ACP hydro-lyase (EC 4.2.1.0), no gene assigned.
- NADH + H+ + 10-methyl-trans-dodec-2-enoyl-ACP -> NAD + 10-methyl-dodecanoyl-ACP in the cytosol. 10-methyl-trans-dodec-2-enoyl-ACP:NAD+ oxidoreductase (A-specific) (EC 1.3.1.0), encoded by shn_RS22085 and shn_RS17165 and shn_RS04200 and shn_RS01300 and shn_RS20505.
- Malonyl-acyl-carrierprotein- + 10-methyl-dodecanoyl-ACP -> CO2 + ACP + 12-methyl-3-oxo-tetra-decanoyl-ACP in the cytosol. 10-methyl-dodecanoyl-ACP:malonyl-[acyl-carrier-protein] C-acyltransferase (decarboxylating) (EC 2.3.1.0), encoded by shn_RS06335 and shn_RS10380 and shn_RS10385 and shn_RS06680.
- NADPH + H+ + 12-methyl-3-oxo-tetra-decanoyl-ACP <-> NADP + 12-methyl-3-hydroxy-tetra-decanoyl-ACP in the cytosol. 12-methyl-3-oxo-tetra-decanoyl-ACP:NADP+ oxidoreductase (EC 1.1.1.0), encoded by shn_RS25895 and shn_RS24245 and shn_RS24005 and shn_RS21715 and shn_RS29935 and shn_RS27055 and shn_RS32875 and shn_RS22930 and shn_RS27820 and shn_RS24000 and shn_RS23460 and shn_RS31275 and shn_RS32145 and shn_RS27815 and shn_RS03935 and shn_RS28790 and shn_RS03095 and shn_RS25490 and shn_RS02860 and shn_RS26115 and shn_RS07330 and shn_RS19045 and shn_RS26205 and shn_RS12630 and shn_RS06325 and shn_RS15940 and shn_RS22475.
- 12-methyl-3-hydroxy-tetra-decanoyl-ACP -> H2O + 12-methyl-trans-tetra-dec-2-enoyl-ACP in the cytosol. 12-methyl-3-hydroxy-tetra-decanoyl-ACP hydro-lyase (EC 4.2.1.0), no gene assigned.
- NADH + H+ + 12-methyl-trans-tetra-dec-2-enoyl-ACP -> NAD + 12-methyl-tetra-decanoyl-ACP in the cytosol. 12-methyl-trans-tetra-dec-2-enoyl-ACP:NAD+ oxidoreductase (A-specific) (EC 1.3.1.0), encoded by shn_RS22085 and shn_RS17165 and shn_RS04200 and shn_RS01300 and shn_RS20505.
- Malonyl-acyl-carrierprotein- + 12-methyl-tetra-decanoyl-ACP -> CO2 + ACP + 14-methyl-3-oxo-hexa-decanoyl-ACP in the cytosol. 12-methyl-tetra-decanoyl-ACP:malonyl-[acyl-carrier-protein] C-acyltransferase (decarboxylating) (EC 2.3.1.0), encoded by shn_RS06335 and shn_RS10380 and shn_RS10385 and shn_RS06680.
- NADPH + H+ + 14-methyl-3-oxo-hexa-decanoyl-ACP <-> NADP + 14-methyl-3-hydroxy-hexa-decanoyl-ACP in the cytosol. 14-methyl-3-oxo-hexa-decanoyl-ACP:NADP+ oxidoreductase (EC 1.1.1.0), encoded by shn_RS25895 and shn_RS24245 and shn_RS24005 and shn_RS21715 and shn_RS29935 and shn_RS27055 and shn_RS32875 and shn_RS22930 and shn_RS27820 and shn_RS24000 and shn_RS23460 and shn_RS31275 and shn_RS32145 and shn_RS27815 and shn_RS28790 and shn_RS03935 and shn_RS03095 and shn_RS25490 and shn_RS02860 and shn_RS26115 and shn_RS07330 and shn_RS19045 and shn_RS26205 and shn_RS12630 and shn_RS06325 and shn_RS15940 and shn_RS22475.
- 14-methyl-3-hydroxy-hexa-decanoyl-ACP -> H2O + 14-methyl-trans-hexa-dec-2-enoyl-ACP in the cytosol. 14-methyl-3-hydroxy-hexa-decanoyl-ACP hydro-lyase (EC 4.2.1.0), no gene assigned.
- NADH + H+ + 14-methyl-trans-hexa-dec-2-enoyl-ACP -> NAD + 14-methyl-hexa-decanoyl-ACP in the cytosol. 14-methyl-trans-hexa-dec-2-enoyl-ACP:NAD+ oxidoreductase (A-specific) (EC 1.3.1.0), encoded by shn_RS22085 and shn_RS17165 and shn_RS04200 and shn_RS01300 and shn_RS20505.
- Citrate <-> Isocitrate in the cytosol. citrate hydroxymutase (EC 4.2.1.3), encoded by shn_RS28395 and shn_RS19495.
- NAD + (S,S)-2,3-Butanediol <-> NADH + H+ + (S)-Acetoin in the cytosol. (S,S)-Butane-2,3-diol:NAD+ oxidoreductase, encoded by shn_RS23065.
- -> DNA replication in the cytosol. DNA replication, encoded by shn_RS12530 and shn_RS08875 and shn_RS06560 and shn_RS07915 and shn_RS01195 and shn_RS20000 and shn_RS00005 and shn_RS08465 and shn_RS07910 and shn_RS31810 and shn_RS19900 and shn_RS28410 and shn_RS22235 and shn_RS05075 and shn_RS06890 and shn_RS05385 and shn_RS07125 and shn_RS24160 and shn_RS08810 and shn_RS11160 and shn_RS07190 and shn_RS08795 and shn_RS04405.
- H2O + gly-asp-L <-> Glycine + L-Aspartate in the cytosol. aminopeptidase (EC 3.4.13.18), encoded by (shn_RS13325 and shn_RS08225) or shn_RS06385 or shn_RS05615 or shn_RS27470 or shn_RS21130 or shn_RS27470.
- H2O + Gly-Phe <-> Glycine + L-Phenylalanine in the cytosol. Gly-Phe aminopeptidase (EC 3.4.11.2), encoded by (shn_RS13325 and shn_RS08225) or shn_RS06385 or shn_RS05615 or shn_RS27470 or shn_RS21130 or shn_RS27470.
- H2O + L-alanylglycine <-> Glycine + L-Alanine in the cytosol. aminopeptidase (EC 3.4.13.18), encoded by (shn_RS13325 and shn_RS08225) or shn_RS06385 or shn_RS05615 or shn_RS27470 or shn_RS21130 or shn_RS27470.
- H2O + Gly-Tyr <-> Glycine + L-Tyrosine in the cytosol. Gly-Try aminopeptidase (EC 3.4.11.2), encoded by (shn_RS13325 and shn_RS08225) or shn_RS06385 or shn_RS05615 or shn_RS27470 or shn_RS21130 or shn_RS27470.
- H2O + Gly-Gln <-> Glycine + L-Glutamine in the cytosol. aminopeptidase (EC 3.4.13.18), encoded by (shn_RS13325 and shn_RS08225) or shn_RS06385 or shn_RS05615 or shn_RS27470 or shn_RS21130 or shn_RS27470.
- H2O + Gly-Cys <-> Glycine + L-Cysteine in the cytosol. Gly-Cys aminopeptidase (EC 3.4.11.2), encoded by (shn_RS13325 and shn_RS08225) or shn_RS06385 or shn_RS05615 or shn_RS27470 or shn_RS21130 or shn_RS27470.
- H2O + gly-glu-L <-> L-Glutamate + Glycine in the cytosol. methionyl aminopeptidase, encoded by (shn_RS13325 and shn_RS08225) or shn_RS06385 or shn_RS05615 or shn_RS27470 or shn_RS21130 or shn_RS27470.
- ATP + L-Glutamate + 10-Formyltetrahydrofolate -> ADP + Phosphate + H+ + 10-Formyl-THF-L-glutamate in the cytosol. 10-Formyltetrahydrofolate:L-glutamate ligase (ADP-forming) (EC 6.3.2.12, 6.3.2.17), encoded by shn_RS20095.
- H2O + ala-L-glu-L <-> L-Glutamate + L-Alanine in the cytosol. methionyl aminopeptidase, encoded by (shn_RS13325 and shn_RS08225) or shn_RS06385 or shn_RS05615 or shn_RS27470 or shn_RS21130 or shn_RS27470.
- 2-Oxoglutarate + 4-Hydroxy-L-glutamate <-> L-Glutamate + 4-Hydroxy-2-oxoglutarate in the cytosol. 4-Hydroxy-L-glutamate:2-oxoglutarate aminotransferase (EC 2.6.1.23), encoded by shn_RS12705 and shn_RS30090 and shn_RS00815 and shn_RS21765 and shn_RS25170 and shn_RS18000 and shn_RS09290 and shn_RS08245 and shn_RS16835 and shn_RS32345 and shn_RS29340 and shn_RS19195 and shn_RS32360 and shn_RS02565 and shn_RS25540 and shn_RS29810 and shn_RS10520 and shn_RS26505 and shn_RS17275.
- L-Glutamate + H+ + L-3-Cyanoalanine -> H2O + CO2 + gamma-Glutamyl-3-aminopropiononitrile in the cytosol. gamma-glutamyltranspeptidase family protein (EC 2.3.2.2), encoded by shn_RS06850.
- H2O + ala-L-Thr-L <-> L-Alanine + L-Threonine in the cytosol. methionyl aminopeptidase, encoded by (shn_RS13325 and shn_RS08225) or shn_RS06385 or shn_RS05615 or shn_RS27470 or shn_RS21130 or shn_RS27470.
- H2O + Ala-Gln <-> L-Alanine + L-Glutamine in the cytosol. aminopeptidase (EC 3.4.13.18), encoded by (shn_RS13325 and shn_RS08225) or shn_RS06385 or shn_RS05615 or shn_RS27470 or shn_RS21130 or shn_RS27470.
- H2O + ala-L-asp-L <-> L-Alanine + L-Aspartate in the cytosol. aminopeptidase (EC 3.4.13.18), encoded by (shn_RS13325 and shn_RS08225) or shn_RS06385 or shn_RS05615 or shn_RS27470 or shn_RS21130 or shn_RS27470.
- H2O + Ala-His <-> L-Alanine + L-Histidine in the cytosol. aminopeptidase (EC 3.4.13.18), encoded by (shn_RS13325 and shn_RS08225) or shn_RS06385 or shn_RS05615 or shn_RS27470 or shn_RS21130 or shn_RS27470.
- H2O + H+ + met-L-ala-L <-> L-Alanine + L-Methionine in the cytosol. methionyl aminopeptidase, encoded by (shn_RS13325 and shn_RS08225) or shn_RS06385 or shn_RS05615 or shn_RS27470 or shn_RS21130 or shn_RS27470.
- H2O + Gly-Met <-> Glycine + L-Methionine in the cytosol. aminopeptidase (EC 3.4.13.18), encoded by (shn_RS13325 and shn_RS08225) or shn_RS06385 or shn_RS05615 or shn_RS27470 or shn_RS21130 or shn_RS27470.
- H2O + Gly-Leu <-> Glycine + L-Leucine in the cytosol. Gly-Leu aminopeptidase (EC 3.4.11.2), encoded by (shn_RS13325 and shn_RS08225) or shn_RS06385 or shn_RS05615 or shn_RS27470 or shn_RS21130 or shn_RS27470.
- H2O + gly-asn-L <-> Glycine + L-Asparagine in the cytosol. methionyl aminopeptidase, encoded by (shn_RS13325 and shn_RS08225) or shn_RS06385 or shn_RS05615 or shn_RS27470 or shn_RS21130 or shn_RS27470.
- NAD + TTP <-> NADP + H+ + dTDP in the cytosol. NAD kinase (dTTP) (EC 2.7.1.23), encoded by shn_RS07365.
- H2O + gly-pro-L -> Glycine + L-Proline in the cytosol. methionyl aminopeptidase, encoded by (shn_RS13325 and shn_RS08225) or shn_RS06385 or shn_RS05615 or shn_RS27470 or shn_RS21130 or shn_RS27470.
- O2 + 2 2-Methylbutyryl-CoA -> 2 H2O + 2 Tiglyl-CoA in the cytosol. (S)-2-methylbutanoyl-CoA:oxygen 2,3-oxidoreductase (EC 1.3.99.2), encoded by shn_RS32705 and shn_RS25810 and shn_RS12100 and shn_RS02855 and shn_RS22445 and shn_RS32495.
- ATP + CoA + fa4 -> PPi + AMP + fa4coa in the cytosol. FACOAL150(anteiso) (EC 6.2.1.3), encoded by shn_RS23820 and shn_RS02715 and shn_RS26735 and shn_RS00430 and shn_RS24995.
- ATP + H2CO3 + AIR -> ADP + Phosphate + H+ + 5'-Phosphoribosyl-4-carboxy-5-aminoimidazole in the cytosol. NCAIR synthetase and NCAIR mutase, encoded by shn_RS15220 and shn_RS15215.
- O2 + FMNH2 + hexanesulfonate -> H2O + FMN + H+ + Sulfite + hexanal in the cytosol. FMN-dependent monooxygenase (hexanesulfonate), encoded by shn_RS25815 and shn_RS27875.
- NADH + H+ + 14-methyl-trans-pentadec-2-enoyl-ACP -> NAD + 14-methyl-pentadecanoyl-ACP in the cytosol. 14-methyl-trans-pentadec-2-enoyl-ACP:NAD+ oxidoreductase (A-specific) (EC 1.3.1.0), encoded by shn_RS22085 and shn_RS17165 and shn_RS04200 and shn_RS01300 and shn_RS20505.
- H2O + AIR <-> 0.5 O2 + Phosphate + H+ + Glycolaldehyde + Toxopyrimidine in the cytosol. 4-amino-5-hydroxymethyl-2-methylpyrimidine synthetase, encoded by shn_RS16230.
- Acetyl-CoA + Carboxybiotin-carboxyl-carrier protein -> Malonyl-CoA + Holo-[carboxylase] in the cytosol. Acetyl-CoA:carbon-dioxide ligase (ADP-forming) (EC 6.4.1.2), encoded by shn_RS17615 and shn_RS20090.
- NADH + H+ + 10-methyl-trans-undec-2-enoyl-ACP -> NAD + 10-methyl-undecanoyl-ACP in the cytosol. 10-methyl-trans-undec-2-enoyl-ACP:NAD+ oxidoreductase (A-specific) (EC 1.3.1.0), encoded by shn_RS22085 and shn_RS17165 and shn_RS04200 and shn_RS01300 and shn_RS20505.
- Malonyl-acyl-carrierprotein- + 10-methyl-undecanoyl-ACP -> CO2 + ACP + 12-methyl-3-oxo-tridecanoyl-ACP in the cytosol. 10-methyl-undecanoyl-ACP:malonyl-[acyl-carrier-protein] C-acyltransferase (decarboxylating) (EC 2.3.1.0), encoded by shn_RS06335 and shn_RS10380 and shn_RS10385 and shn_RS06680.
- NADPH + H+ + 12-methyl-3-oxo-tridecanoyl-ACP <-> NADP + 12-methyl-3-hydroxy-tridecanoyl-ACP in the cytosol. 12-methyl-3-oxo-tridecanoyl-ACP:NADP+ oxidoreductase (EC 1.1.1.0), encoded by shn_RS25895 and shn_RS24245 and shn_RS24005 and shn_RS21715 and shn_RS29935 and shn_RS27055 and shn_RS32875 and shn_RS22930 and shn_RS27820 and shn_RS24000 and shn_RS23460 and shn_RS31275 and shn_RS32145 and shn_RS27815 and shn_RS03935 and shn_RS28790 and shn_RS03095 and shn_RS25490 and shn_RS02860 and shn_RS26115 and shn_RS07330 and shn_RS19045 and shn_RS26205 and shn_RS12630 and shn_RS06325 and shn_RS15940 and shn_RS22475.
- NADH + H+ + 6-methyl-trans-hept-2-enoyl-ACP -> NAD + 6-methyl-heptanoyl-ACP in the cytosol. 6-methyl-trans-hept-2-enoyl-ACP:NAD+ oxidoreductase (A-specific) (EC 1.3.1.0), encoded by shn_RS22085 and shn_RS17165 and shn_RS04200 and shn_RS01300 and shn_RS20505.
- Malonyl-acyl-carrierprotein- + 6-methyl-heptanoyl-ACP -> CO2 + ACP + 8-methyl-3-oxo-nonanoyl-ACP in the cytosol. 6-methyl-heptanoyl-ACP:malonyl-[acyl-carrier-protein] C-acyltransferase (decarboxylating) (EC 2.3.1.0), encoded by shn_RS06335 and shn_RS10380 and shn_RS10385 and shn_RS06680.
- NADPH + H+ + 8-methyl-3-oxo-nonanoyl-ACP <-> NADP + 8-methyl-3-hydroxy-nonanoyl-ACP in the cytosol. 8-methyl-3-oxo-nonanoyl-ACP:NADP+ oxidoreductase (EC 1.1.1.0), encoded by shn_RS25895 and shn_RS24245 and shn_RS24005 and shn_RS21715 and shn_RS29935 and shn_RS27055 and shn_RS32875 and shn_RS22930 and shn_RS27820 and shn_RS24000 and shn_RS23460 and shn_RS31275 and shn_RS32145 and shn_RS27815 and shn_RS28790 and shn_RS03935 and shn_RS03095 and shn_RS25490 and shn_RS02860 and shn_RS26115 and shn_RS07330 and shn_RS19045 and shn_RS26205 and shn_RS12630 and shn_RS06325 and shn_RS15940 and shn_RS22475.
- H+ + dATP + GMP <-> GDP + dADP in the cytosol. guanylate kinase (GMP:dATP), encoded by shn_RS24770 and shn_RS06350.
- -> RNA transcription in the cytosol. RNA transcription, encoded by shn_RS12480 and shn_RS07625 and shn_RS07455 and shn_RS07450 and shn_RS05970 and shn_RS13060 and shn_RS01235 and shn_RS00340 and shn_RS18815.
- O2 + 4 H+ + 4 Cytochrome c2+ <-> 2 H2O + 4 Cytochrome c3+ in the cytosol. Ferrocytochrome-c:oxygen oxidoreductase (EC 1.7.2.1, 1.9.3.1), encoded by (shn_RS04240 and shn_RS25950) or (shn_RS02985 and shn_RS10340) or shn_RS15595 or (shn_RS25945 and shn_RS04245) or (shn_RS10345 and shn_RS02990) or (shn_RS02995 and shn_RS10350 and shn_RS17905) or (shn_RS03000 and shn_RS10355 and shn_RS17910) or (shn_RS25945 and shn_RS04260).
- H2O + NAD + Aminoacetaldehyde -> NADH + Glycine + 2 H+ in the cytosol. aldehyde dehydrogenase (aminoacetaldehyde, NAD), encoded by shn_RS25765 and shn_RS25370 and shn_RS30300 and shn_RS28125 and shn_RS25440 and shn_RS23350 and shn_RS18505 and shn_RS14765 and shn_RS10740 and shn_RS15990 and shn_RS17490 and shn_RS17265 and shn_RS16760 and shn_RS12900 and shn_RS11945.
- H2O + Ala-Leu -> L-Alanine + L-Leucine in the cytosol. aminopeptidase (EC 3.4.13.18), encoded by (shn_RS13325 and shn_RS08225) or shn_RS06385 or shn_RS05615 or shn_RS27470 or shn_RS21130 or shn_RS27470.
- ATP + CoA + fa12 -> PPi + AMP + fa12coa in the cytosol. FACOAL170(anteiso) (EC 6.2.1.3), encoded by shn_RS23820 and shn_RS02715 and shn_RS26735 and shn_RS00430 and shn_RS24995.
- O2 + 2-Octaprenyl-6-methoxyphenol -> H2O + 2-Octaprenyl-6-methoxy-1,4-benzoquinone in the cytosol. 2-octaprenyl-6-methoxyphenol hydroxylase, encoded by shn_RS09550.
- -> Protein biosynthesis in the cytosol. Protein biosynthesis, encoded by shn_RS18825 and shn_RS09130 and shn_RS07565 and shn_RS19690 and shn_RS00675 and shn_RS07575 and shn_RS03955 and shn_RS07940 and shn_RS07510 and shn_RS15225 and shn_RS09380 and shn_RS07865 and shn_RS07505 and shn_RS15160 and shn_RS07535 and shn_RS08425 and shn_RS07630 and shn_RS07600 and shn_RS07250 and shn_RS07500 and shn_RS07560 and shn_RS06290 and shn_RS22400 and shn_RS08870 and shn_RS00265 and shn_RS06780 and shn_RS07590 and shn_RS07570 and shn_RS07620 and shn_RS03645 and shn_RS07540 and shn_RS19890 and shn_RS03585 and shn_RS07545 and shn_RS07440 and shn_RS07530 and shn_RS07485 and shn_RS07255 and shn_RS07515 and shn_RS07595 and shn_RS07580 and shn_RS07445 and shn_RS15830 and shn_RS19340 and shn_RS07480 and shn_RS06150 and shn_RS07280 and shn_RS00150 and shn_RS07520 and shn_RS15835 and shn_RS21505 and shn_RS07555 and shn_RS06300 and shn_RS07550 and shn_RS07585 and shn_RS06785 and shn_RS08560 and shn_RS19685 and shn_RS18805 and shn_RS03930 and shn_RS21500 and shn_RS07525 and shn_RS21520 and shn_RS21515 and shn_RS17670 and shn_RS06540 and shn_RS01270 and shn_RS07435 and shn_RS07895 and shn_RS06305 and shn_RS07615 and shn_RS07165 and shn_RS08620.
- H2O + Adenosine 3-5-bisphosphate -> Phosphate + AMP in the cytosol. Adenosine 3',5'-bisphosphate 3'-phosphohydrolase (EC 3.1.3.7), encoded by shn_RS14435.
- O2 + FMNH2 + butanesulfonate -> H2O + FMN + H+ + Sulfite + Butanal in the cytosol. FMNH2-dependent monooxygenase (butanesulfonate) (EC 1.14.14.5), encoded by shn_RS25815 and shn_RS27875.
- Citrate <-> Acetate + Oxaloacetate in the cytosol. citrate oxaloacetate-lyase (forming acetate from the pro-S carboxymethyl group of citrate) (EC 4.1.3.6), encoded by shn_RS19780.
- ALCTT <-> 2-Oxo-3-hydroxyisovalerate in the cytosol. 2-Acetolactate methylmutase (EC 5.4.99.3), encoded by shn_RS10950.
- hexadecanoyl-acp + Malonyl-acyl-carrierprotein- -> CO2 + ACP + 3-Oxooctodecanoyl-ACP in the cytosol. 3-Oxooctodecanoyl-ACP:malonyl-[acyl-carrier-protein] C-acyltransferase (decarboxylating) (EC 2.3.1.0), encoded by shn_RS06335 and shn_RS10380 and shn_RS10385 and shn_RS06680.
- NADPH + H+ + 3-Oxooctodecanoyl-ACP <-> NADP + 3-Hydroxyoctodecanoyl-ACP in the cytosol. 3-Hydroxyoctodecanoyl-ACP:NADP+ oxidoreductase (EC 1.1.1.0), encoded by shn_RS25895 and shn_RS24245 and shn_RS24005 and shn_RS21715 and shn_RS29935 and shn_RS27055 and shn_RS32875 and shn_RS22930 and shn_RS27820 and shn_RS24000 and shn_RS23460 and shn_RS31275 and shn_RS32145 and shn_RS27815 and shn_RS03935 and shn_RS28790 and shn_RS03095 and shn_RS25490 and shn_RS02860 and shn_RS26115 and shn_RS07330 and shn_RS19045 and shn_RS26205 and shn_RS12630 and shn_RS06325 and shn_RS15940 and shn_RS22475.
- H2O + 5-Hydroxyisourate -> CO2 + H+ + (R)-Allantoin in the cytosol. rxn04132, no gene assigned.
- D-Glucose <-> D-Fructose in the cytosol. D-glucose aldose-ketose-isomerase (EC 5.3.1.5), encoded by shn_RS15785.
- ATP + D-Fructose <-> ADP + H+ + D-fructose-6-phosphate in the cytosol. ATP:D-fructose 6-phosphotransferase (EC 2.7.1.1, 2.7.1.4), encoded by shn_RS00415 and shn_RS20805 and shn_RS21420.
- PPi + D-fructose-6-phosphate <-> Phosphate + H+ + D-fructose-1,6-bisphosphate in the cytosol. diphosphate:D-fructose-6-phosphate 1-phosphotransferase (EC 2.7.1.90), encoded by shn_RS11820.
- D-glucose-6-phosphate <-> D-fructose-6-phosphate in the cytosol. D-glucose-6-phosphate aldose-ketose-isomerase (EC 5.3.1.9), encoded by shn_RS00425.
- ATP + DKH <-> ADP + H+ + DKHP in the cytosol. ATP:5-dehydro-2-deoxy-D-gluconate 6-phosphotransferase, encoded by shn_RS05785 and shn_RS05770.
- ATP + CoA + fa1 -> PPi + AMP + fa1coa in the cytosol. FACOAL140(ISO) (EC 6.2.1.3), encoded by shn_RS23820 and shn_RS02715 and shn_RS26735 and shn_RS00430 and shn_RS24995.
- NADH + H+ + 4-methyl-trans-pent-2-enoyl-ACP -> NAD + 4-methyl-pentanoyl-ACP in the cytosol. 4-methyl-trans-pent-2-enoyl-ACP:NAD+ oxidoreductase (A-specific) (EC 1.3.1.0), encoded by shn_RS22085 and shn_RS17165 and shn_RS04200 and shn_RS01300 and shn_RS20505.
- Malonyl-acyl-carrierprotein- + 4-methyl-pentanoyl-ACP -> CO2 + ACP + 6-methyl-3-oxo-heptanoyl-ACP in the cytosol. 4-methyl-pentanoyl-ACP:malonyl-[acyl-carrier-protein] C-acyltransferase (decarboxylating) (EC 2.3.1.0), encoded by shn_RS06335 and shn_RS10380 and shn_RS10385 and shn_RS06680.
- NADPH + H+ + 6-methyl-3-oxo-heptanoyl-ACP <-> NADP + 6-methyl-3-hydroxy-heptanoyl-ACP in the cytosol. 6-methyl-3-oxo-heptanoyl-ACP:NADP+ oxidoreductase (EC 1.1.1.0), encoded by shn_RS25895 and shn_RS24245 and shn_RS24005 and shn_RS21715 and shn_RS29935 and shn_RS27055 and shn_RS32875 and shn_RS22930 and shn_RS27820 and shn_RS24000 and shn_RS23460 and shn_RS31275 and shn_RS32145 and shn_RS27815 and shn_RS03935 and shn_RS28790 and shn_RS03095 and shn_RS25490 and shn_RS02860 and shn_RS26115 and shn_RS07330 and shn_RS19045 and shn_RS26205 and shn_RS12630 and shn_RS06325 and shn_RS15940 and shn_RS22475.
- NADH + H+ + 12-methyl-trans-tridec-2-enoyl-ACP -> NAD + 12-methyl-tridecanoyl-ACP in the cytosol. 12-methyl-trans-tridec-2-enoyl-ACP:NAD+ oxidoreductase (A-specific) (EC 1.3.1.0), encoded by shn_RS22085 and shn_RS17165 and shn_RS04200 and shn_RS01300 and shn_RS20505.
- Malonyl-acyl-carrierprotein- + 12-methyl-tridecanoyl-ACP -> CO2 + ACP + 14-methyl-3-oxo-pentadecanoyl-ACP in the cytosol. 12-methyl-tridecanoyl-ACP:malonyl-[acyl-carrier-protein] C-acyltransferase (decarboxylating) (EC 2.3.1.0), encoded by shn_RS06335 and shn_RS10380 and shn_RS10385 and shn_RS06680.
- NADPH + H+ + 14-methyl-3-oxo-pentadecanoyl-ACP <-> NADP + 14-methyl-3-hydroxy-pentadecanoyl-ACP in the cytosol. 14-methyl-3-oxo-pentadecanoyl-ACP:NADP+ oxidoreductase (EC 1.1.1.0), encoded by shn_RS25895 and shn_RS24245 and shn_RS24005 and shn_RS21715 and shn_RS29935 and shn_RS27055 and shn_RS32875 and shn_RS22930 and shn_RS27820 and shn_RS24000 and shn_RS23460 and shn_RS31275 and shn_RS32145 and shn_RS27815 and shn_RS03935 and shn_RS28790 and shn_RS03095 and shn_RS25490 and shn_RS02860 and shn_RS26115 and shn_RS07330 and shn_RS19045 and shn_RS26205 and shn_RS12630 and shn_RS06325 and shn_RS15940 and shn_RS22475.
- H2O + trdox + Peptide-L-methionine <-> trdrd + Peptide-L-methionine (R)-S-oxide in the cytosol. peptide-methionine:thioredoxin-disulfide S-oxidoreductase (EC 1.8.4.12), encoded by shn_RS05335.
- H2O + Glycerone-phosphate -> Phosphate + Glycerone in the cytosol. Glycerone phosphate phosphohydrolase (alkaline optimum) (EC 3.1.3.1, 3.1.3.2), encoded by shn_RS01055 and shn_RS09615 and shn_RS06875 and shn_RS28265 and shn_RS06975 and shn_RS15375 and shn_RS26165 and shn_RS21365 and shn_RS10670 and shn_RS20920 and shn_RS04910 and shn_RS04460 and shn_RS05805 and shn_RS34110 and shn_RS12400 and shn_RS10190 and shn_RS34160.
- H+ + Glycerol-3-phosphate + Palmitoyl-CoA -> CoA + 1-hexadecanoyl-sn-glycerol 3-phosphate in the cytosol. glycerol-3-phosphate: acyl-coa acyltransferase (16:0) (EC 2.3.1.15), encoded by shn_RS06675 and shn_RS07205.
- Palmitoyl-CoA + 1-hexadecanoyl-sn-glycerol 3-phosphate -> CoA + 1,2-dihexadecanoyl-sn-glycerol 3-phosphate in the cytosol. palmitoyl-1-acylglycerol-3-phosphate O-acyltransferase (EC 2.3.1.51), encoded by shn_RS24070 and shn_RS17715 and shn_RS00180.
- 4a-Hydroxytetrahydrobiopterin <-> H2O + Dihydrobiopterin in the cytosol. 4a-hydroxytetrahydrobiopterin hydro-lyase (EC 4.2.1.96), encoded by shn_RS19365.
- ATP + CoA + fa11 -> PPi + AMP + fa11coa in the cytosol. FACOAL170(ISO) (EC 6.2.1.3), encoded by shn_RS23820 and shn_RS02715 and shn_RS26735 and shn_RS00430 and shn_RS24995.
- ATP + CoA + fa3 -> PPi + AMP + fa3coa in the cytosol. FACOAL150(ISO) (EC 6.2.1.3), encoded by shn_RS23820 and shn_RS02715 and shn_RS26735 and shn_RS00430 and shn_RS24995.
- NAD + Dihydrolipoamide <-> NADH + H+ + Lipoamide in the cytosol. Dihydrolipoamide:NAD+ oxidoreductase (EC 1.8.1.4), encoded by shn_RS32685 or (shn_RS22410 and shn_RS18595) or shn_RS09735.
- NADH + H+ + 8-methyl-trans-non-2-enoyl-ACP -> NAD + 8-methyl-nonanoyl-ACP in the cytosol. 8-methyl-trans-non-2-enoyl-ACP:NAD+ oxidoreductase (A-specific) (EC 1.3.1.0), encoded by shn_RS22085 and shn_RS17165 and shn_RS04200 and shn_RS01300 and shn_RS20505.
- Malonyl-acyl-carrierprotein- + 8-methyl-nonanoyl-ACP -> CO2 + ACP + 10-methyl-3-oxo-undecanoyl-ACP in the cytosol. 8-methyl-nonanoyl-ACP:malonyl-[acyl-carrier-protein] C-acyltransferase (decarboxylating) (EC 2.3.1.0), encoded by shn_RS06335 and shn_RS10380 and shn_RS10385 and shn_RS06680.
- NADPH + H+ + 10-methyl-3-oxo-undecanoyl-ACP <-> NADP + 10-methyl-3-hydroxy-undecanoyl-ACP in the cytosol. 10-methyl-3-oxo-undecanoyl-ACP:NADP+ oxidoreductase (EC 1.1.1.0), encoded by shn_RS25895 and shn_RS24245 and shn_RS24005 and shn_RS21715 and shn_RS29935 and shn_RS27055 and shn_RS32875 and shn_RS22930 and shn_RS27820 and shn_RS24000 and shn_RS23460 and shn_RS31275 and shn_RS32145 and shn_RS27815 and shn_RS03935 and shn_RS28790 and shn_RS03095 and shn_RS25490 and shn_RS02860 and shn_RS26115 and shn_RS07330 and shn_RS19045 and shn_RS26205 and shn_RS12630 and shn_RS06325 and shn_RS15940 and shn_RS22475.
- Phosphate + Glycogen <-> Glucose-1-phosphate + glycogen(n-1) in the cytosol. 1,4-alpha-glucan-branching enzyme, encoded by shn_RS15505.
- H2O + 5-Hydroxyisourate -> CO2 + H+ + Allantoin in the cytosol. rxn04133, no gene assigned.
- H2O + Allantoin <-> Allantoate in the cytosol. Allantoin amidohydrolase (EC 3.5.2.5), encoded by shn_RS12070.
- NADH + H+ + Nitrous oxide -> H2O + NAD + N2 in the cytosol. Nitrogen:(NAD) oxidoreductase (N2O-forming) (EC 1.7.99.6), encoded by shn_RS27005.
- H2O + NG,NG-Dimethyl-L-arginine -> Citrulline + (CH3)2NH in the cytosol. Nomega,Nomega'-dimethyl-L-arginine dimethylamidohydrolase (EC 3.5.3.18), encoded by shn_RS00825.
- H2O + Acetamide -> NH3 + Acetate in the cytosol. Acetamide amidohydrolase (EC 3.5.1.4), encoded by shn_RS10805 and shn_RS25135 and shn_RS18480.
- NADP + Protein dithiol <-> NADPH + H+ + Protein disulfide in the cytosol. protein-dithiol:NADP+ oxidoreductase (EC 1.8.1.8), encoded by shn_RS02420 and shn_RS17965.
- H2O + Cystathionine -> NH3 + Pyruvate + Homocysteine in the cytosol. Cystathionine L-homocysteine-lyase (deaminating) (EC 4.4.1.8), encoded by shn_RS09460 and shn_RS33835.
- TPP + ALCTT <-> Pyruvate + 2-Hydroxyethyl-ThPP in the cytosol. 2-Acetolactate pyruvate-lyase (carboxylating) (EC 2.2.1.6), encoded by shn_RS11040 and shn_RS11045 and shn_RS17240.
- 2-Oxobutyrate + 2-Hydroxyethyl-ThPP <-> TPP + 2-Aceto-2-hydroxybutanoate in the cytosol. (S)-2-Aceto-2-hydroxybutanoate pyruvate-lyase (carboxylating) (EC 2.2.1.6), encoded by shn_RS11040 and shn_RS17240 and shn_RS11045.
- NADH + H+ + trans-Octodec-2-enoyl-ACP -> NAD + Octodecanoyl-ACP in the cytosol. trans-Octodec-2-enoyl-ACP:NAD+ oxidoreductase (A-specific) (EC 1.3.1.0), encoded by shn_RS22085 and shn_RS17165 and shn_RS04200 and shn_RS01300 and shn_RS20505.
- O2 + 2 Isobutyryl-CoA -> 2 H2O + 2 Methacrylyl-CoA in the cytosol. 2-Methylpropanoyl-CoA:oxygen 2,3-oxidoreductase (EC 1.3.99.2), encoded by shn_RS32705 and shn_RS25810 and shn_RS12100 and shn_RS02855 and shn_RS22445 and shn_RS32495.
- Isopentenyldiphosphate + all-trans-Heptaprenyl diphosphate -> PPi + H+ + Farnesylfarnesylgeraniol in the cytosol. rxn12008 (EC 2.5.1.-), no gene assigned.
- NAD + 4-Hydroxy-benzylalcohol -> NADH + H+ + p-Hydroxybenzaldehyde in the cytosol. 4-hydroxy-benzyl-alcohol dehydrogenase, no gene assigned.
- 2-Oxoglutarate + H+ + Isochorismate -> CO2 + Pyruvate + SHCHC in the cytosol. menaquinone biosynthesis protein-related (EC 2.5.1.64, 4.1.1.71, 4.1.3.-), no gene assigned.
- S-Adenosyl-L-methionine + Tetrahydropteroyltri-L-glutamate -> S-Adenosyl-homocysteine + H+ + 5-Methyltetrahydropteroyltri-L-glutamate in the cytosol. Methyltransferase (EC 2.1.1.-), encoded by shn_RS08300.
- S-Adenosyl-L-methionine + Putrescine -> CO2 + 5-Methylthioadenosine + Spermidine in the cytosol. Spermidine synthase, no gene assigned.
- H+ + 5-Methylthioadenosine + L-Homoserine -> H2O + S-Adenosyl-L-methionine in the cytosol. S-Adenosyl-L-methionine hydrolase (EC 3.3.1.2), no gene assigned.